MapMan bin: Phytohormone action > salicylic acid > perception and signal transduction > receptor protein (NPR1)
Species: Actinidia chinensis
Database: MapMan bin assignment (PLAZA 5.0)
Identifier: 11.8.2.2
Parent bin: Phytohormone action > salicylic acid > perception and signal transduction

Genes assigned to this bin (2):
- Actinidia29909
- Actinidia38454
